Hopanoid biosynthesis in Paraburkholderia caballeronis

Class: Secondary metabolite biosynthesis. Proteins placed by automatic annotation (unreviewed entries).

Other members. Genes: SAMN05192542_12737 (A0A1H7VS81)
